One subsystem of Gut microbiome atlas model msp_0326, a genome-scale metabolic model of unclassified Alistipes (metagenomic species pangenome msp_0326): 7 reactions.
The model file names no subsystems; reactions are grouped by the subsystem or pathway that their identifiers have in BiGG, VMH, KEGG or MetaCyc, so a group may be only a fragment of its pathway.

1. Propinol adenylate:CoA ligase (AMP-forming), EC 6.2.1.1, 6.2.1.17
   CoA + Propionyladenylate => AMP + Propionyl-CoA  (cytosol)

2. Propanoyl-CoA:(acceptor) 2,3-oxidoreductase, EC 1.3.99.3
   Propionyl-CoA + Electron-transferring flavoprotein <=> Acrylyl-CoA + Reduced electron-transferring flavoprotein  (cytosol)

3. Glycerone-phosphate phospho-lyase, EC 4.2.3.3
   Glycerone-phosphate => Phosphate + H+ + 2-Oxopropanal  (cytosol)

4. aldose reductase (methylglyoxal), EC 1.1.1.-
   NADPH + H+ + 2-Oxopropanal => NADP + Acetol  (cytosol)

5. ATP:acetate phosphotransferase, EC 2.7.2.1, 2.7.2.15
   ADP + Propionyl phosphate => ATP + H+ + Propionate  (cytosol)

6. Propanoate:CoA ligase (AMP-forming), EC 6.2.1.1, 6.2.1.17
   PPi + Propionyladenylate => ATP + H+ + Propionate  (cytosol)

7. Acetyl-CoA:formate C-acetyltransferase, EC 2.3.1.54
   CoA + 2-Oxobutyrate => Formate + Propionyl-CoA  (cytosol)

Subsystem: Propanoate metabolism